# Protein homeostasis > proteolysis > protease inhibitor activities

Organism: Setaria italica
Source: MapMan bin assignment (PLAZA 5.0)

Protein homeostasis > proteolysis > protease inhibitor activities > Serpin protease inhibitor (17):
Seita.2G265700, Seita.2G388900, Seita.3G127000, Seita.3G279000, Seita.5G049000, Seita.5G049100, Seita.5G329900, Seita.5G330000, Seita.5G330100, Seita.6G080100, Seita.7G180200, Seita.8G006700, Seita.8G091200, Seita.8G164200, Seita.8G243200, Seita.9G169300, Seita.9G169400

Protein homeostasis > proteolysis > protease inhibitor activities > Kunitz protease inhibitor (2):
Seita.7G174400, Seita.1G246600

Protein homeostasis > proteolysis > protease inhibitor activities > Bowman-Birk protease inhibitor (12):
- Seita.1G201900
- Seita.1G202100
- Seita.5G086700
- Seita.5G086800
- Seita.5G380800
- Seita.7G140700
- Seita.7G141000
- Seita.8G235600
- Seita.8G235800
- Seita.9G030600
- Seita.9G203300
- Seita.9G203400

Protein homeostasis > proteolysis > protease inhibitor activities > PR6 protease inhibitor (17):
Seita.1G104600, Seita.1G104700, Seita.1G105300, Seita.1G105400, Seita.1G105500, Seita.1G105700, Seita.1G105800, Seita.3G067000, Seita.3G067300, Seita.3G274900, Seita.3G287500, Seita.3G311700, Seita.4G139400, Seita.6G030300, Seita.7G021600, Seita.7G021800, Seita.7G277200

Protein homeostasis > proteolysis > protease inhibitor activities > Cystatin protease inhibitor (14):
- Seita.2G116300
- Seita.3G194100
- Seita.3G244700
- Seita.5G046700
- Seita.5G351700
- Seita.5G426300
- Seita.8G072100
- Seita.8G072200
- Seita.8G072300
- Seita.8G072500
- Seita.9G352700
- Seita.9G352800
- Seita.9G352900
- Seita.9G496000

Identifier: 19.4.6
Parent bin: Protein homeostasis > proteolysis
Child terms with annotated genes: Protein homeostasis > proteolysis > protease inhibitor activities > Serpin protease inhibitor (17); Protein homeostasis > proteolysis > protease inhibitor activities > Kunitz protease inhibitor (2); Protein homeostasis > proteolysis > protease inhibitor activities > Bowman-Birk protease inhibitor (12); Protein homeostasis > proteolysis > protease inhibitor activities > PR6 protease inhibitor (17); Protein homeostasis > proteolysis > protease inhibitor activities > Cystatin protease inhibitor (14)
